EMBL GEMs Geobacillus thermoleovorans KCTC 3570: Murein Recycling
Organism: Geobacillus thermoleovorans KCTC 3570
7 reactions and 8 genes.
The model file names no subsystems; reactions are grouped by the subsystem or pathway that their identifiers have in BiGG, VMH, KEGG or MetaCyc, so a group may be only a fragment of its pathway.

1. L-alanyl-gamma-L-glutamate peptidase, EC 3.4.13.18
   L-alanine-L-glutamate + H2O => L-Alanine + L-Glutamate  (cytosol)
   Genes: GT3570_RS11185 [WP_025038879_1]

2. Murein D,D-endopeptidase (murein4px4p) (periplasm)
   H2O + Two disacharide linked murein units, tetrapeptide corsslinked tetrapeptide (A2pm->D-ala) (middle of chain) => Two linked disacharide tetrapeptide murein units (uncrosslinked, middle of chain)  (periplasm)

3. Murein lytic transglycosylase (murein4p4p) (periplasm)
   Two linked disacharide tetrapeptide murein units (uncrosslinked, middle of chain) => 2 N-Acetyl-D-glucosamine(anhydrous)N-Acetylmuramyl-tetrapeptide  (periplasm)
   Genes: GT3570_RS04030 [WP_011230327_1] or GT3570_RS17255 [WP_014194557_1]

4. N-Acetyl-D-glucosamine(anhydrous)N-Acetylmuramyl-tetrapeptide amidase (periplasm)
   N-Acetyl-D-glucosamine(anhydrous)N-Acetylmuramyl-tetrapeptide + H2O => L-alanine-D-glutamate-meso-2,6-diaminoheptanedioate-D-alanine + N-Acetyl-D-glucosamine(anhydrous)N-Acetylmuramic acid  (periplasm)
   Genes: GT3570_RS15630 [WP_062898984_1]

5. Murein L,D-endopeptidase (murein3px3p) (periplasm)
   H2O + Two disacharide linked murein units, tripeptide crosslinked tripeptide (A2pm->A2pm) (middle of chain) => Two linked disacharide tripeptide murein units (uncrosslinked, middle of chain)  (periplasm)
   Genes: GT3570_RS12795 [WP_011232088_1] or sppA [WP_011232265_1] or GT3570_RS06000 [WP_062898534_1] or GT3570_RS15110 [WP_062898931_1]

6. Murein lytic transglycosylase (murein3p3p) (periplasm)
   Two linked disacharide tripeptide murein units (uncrosslinked, middle of chain) => 2 N-Acetyl-D-glucosamine(anhydrous)N-Acetylmuramyl-tripeptide  (periplasm)
   Genes: GT3570_RS04030 [WP_011230327_1] or GT3570_RS17255 [WP_014194557_1]

7. N-Acetyl-D-glucosamine(anhydrous)N-Acetylmuramyl-tripeptide amidase (periplasm)
   N-Acetyl-D-glucosamine(anhydrous)N-Acetylmuramyl-tripeptide + H2O => L-alanine-D-glutamate-meso-2,6-diaminoheptanedioate + N-Acetyl-D-glucosamine(anhydrous)N-Acetylmuramic acid  (periplasm)
   Genes: GT3570_RS15630 [WP_062898984_1]